Organism: Bacillus spizizenii TU-B-10. Proteins placed by automatic annotation (unreviewed entries).

Sub-pathway: phosphatidylethanolamine from CDP-diacylglycerol
Step 2 of 2: phosphatidylserine decarboxylase (EC 4.1.1.65). Genes: psd (GYO_0428, G4NQQ9)
  a 1,2-diacyl-sn-glycero-3-phospho-L-serine + H(+) = a 1,2-diacyl-sn-glycero-3-phosphoethanolamine + CO2 [RHEA:20828]

Pathway: phosphatidylethanolamine biosynthesis (phospholipid metabolism) in Bacillus spizizenii TU-B-10.
